A KEGG organism pathway
Organism: Paracoccus contaminans (Prokaryotes > Bacteria > Alphaproteobacteria > Paracoccus)
Derived from the reference map by orthology, which does not show that the pathway is active here.

## Reactions
  Nicotinate D-ribonucleotide <=> Deamino-NAD+. ATP + Nicotinate D-ribonucleotide <=> Diphosphate + Deamino-NAD+ (R03005, EC 2.7.7.18). Catalysed by nicotinate-nucleotide adenylyltransferase: B0A89_10150.
  Deamino-NAD+ => NAD+. ATP + Deamino-NAD+ + Ammonia <=> AMP + Diphosphate + NAD+ (R00189, EC 6.3.1.5). Catalysed by NAD+ synthase: B0A89_04680.
  Succinate semialdehyde => Succinate. Succinate semialdehyde + NAD+ + H2O <=> Succinate + NADH + H+ (R00713, EC 1.2.1.16). Catalysed by succinate-semialdehyde dehydrogenase / glutarate-semialdehyde dehydrogenase: gabD (B0A89_06535).
  Succinate semialdehyde => Succinate. Succinate semialdehyde + NADP+ + H2O <=> Succinate + NADPH + H+ (R00714, EC 1.2.1.16, 1.2.1.79). Catalysed by succinate-semialdehyde dehydrogenase / glutarate-semialdehyde dehydrogenase: gabD.
  Nicotinate D-ribonucleotide <=> Nicotinate. Nicotinate D-ribonucleotide + Diphosphate + ADP + Orthophosphate <=> Nicotinate + 5-Phospho-alpha-D-ribose 1-diphosphate + ATP + H2O + H+ (R01724, EC 6.3.4.21). Catalysed by nicotinate phosphoribosyltransferase: B0A89_04740.
  Nicotinate D-ribonucleotide => Nicotinate D-ribonucleoside. Nicotinate D-ribonucleotide + H2O <=> Nicotinate D-ribonucleoside + Orthophosphate (R03346, EC 3.1.3.5). Catalysed by 5'/3'-nucleotidase: B0A89_03650; 5'-nucleotidase / UDP-sugar diphosphatase: B0A89_01440.
  Deamino-NAD+ => Nicotinate D-ribonucleotide. Deamino-NAD+ + H2O <=> AMP + Nicotinate D-ribonucleotide (R03004, EC 3.6.1.22, 3.6.1.9). Catalysed by NAD+ diphosphatase: B0A89_11280; nucleoside triphosphate diphosphatase: B0A89_10400.
  Nicotinamide => Nicotinate. Nicotinamide + H2O <=> Nicotinate + Ammonia (R01268, EC 3.5.1.19). Catalysed by nicotinamidase/pyrazinamidase: B0A89_04735.
  NAD+ => Nicotinamide D-ribonucleotide. NAD+ + H2O <=> AMP + Nicotinamide D-ribonucleotide (R00103, EC 3.6.1.22, 3.6.1.9). Catalysed by NAD+ diphosphatase: B0A89_11280; nucleoside triphosphate diphosphatase: B0A89_10400.
  Nicotinamide D-ribonucleotide <=> NAD+. ATP + Nicotinamide D-ribonucleotide <=> Diphosphate + NAD+ (R00137, EC 2.7.7.18). Catalysed by nicotinate-nucleotide adenylyltransferase: B0A89_10150.
  NAD+ => NADP+. ATP + NAD+ <=> ADP + NADP+ (R00104, EC 2.7.1.23). Catalysed by NAD+ kinase: B0A89_08570.
  NAD+ => Nicotinamide. NAD+ + Histone N6-acetyl-L-lysine + H2O <=> Nicotinamide + Histone-L-lysine + O-Acetyl-ADP-ribose + H+ (R10633, EC 2.3.1.286). Catalysed by NAD-dependent protein deacetylase/lipoamidase: B0A89_08265.
  NAD+ => Nicotinamide. NAD+ + Protein N6-acetyl-L-lysine + H2O <=> Nicotinamide + Protein lysine + O-Acetyl-ADP-ribose + H+ (R10634, EC 2.3.1.286). Catalysed by NAD-dependent protein deacetylase/lipoamidase: B0A89_08265.
  NAD+ <=> NADP+. NADPH + NAD+ + H+ <=> NADP+ + NADH + H+ (R13176, EC 7.1.1.1). Catalysed by proton-translocating NAD(P)+ transhydrogenase subunit alpha: B0A89_01740; proton-translocating NAD(P)+ transhydrogenase subunit beta: pntB (B0A89_01735).
  Nicotinamide D-ribonucleotide => Nicotinate D-ribonucleotide. Nicotinamide D-ribonucleotide + H2O <=> Nicotinate D-ribonucleotide + Ammonia (R02322, EC 3.5.1.42). Catalysed by nicotinamide-nucleotide amidase: B0A89_13375.
  Nicotinamide D-ribonucleotide => Nicotinamide-beta-riboside. Nicotinamide D-ribonucleotide + H2O <=> Nicotinamide-beta-riboside + Orthophosphate (R02323, EC 3.1.3.5). Catalysed by 5'/3'-nucleotidase: B0A89_03650; 5'-nucleotidase / UDP-sugar diphosphatase: B0A89_01440.

The pathway described above: Nicotinate and nicotinamide metabolism - Paracoccus contaminans
KEGG pathway pcon00760
Class: Metabolism > Metabolism of cofactors and vitamins
